A KEGG organism pathway
Organism: Grimontia kaedaensis (Prokaryotes > Bacteria > other Gammaproteobacteria > Grimontia)
The steps and any description are KEGG's general ones. This genome's genes are matched to them by orthology.

[Genes]
* rnc (K6Q96_02500): ribonuclease III [K03685; EC 3.1.26.3]
* orn (K6Q96_15570): oligoribonuclease [K13288; EC 3.1.-.-]

This pathway is Ribosome biogenesis in eukaryotes - Grimontia kaedaensis.
KEGG pathway gkd03008
Class: Genetic Information Processing > Translation
